Thiamine diphosphate biosynthesis in Saccharothrix saharensis

Class: Cofactor biosynthesis. Proteins placed by automatic annotation (unreviewed entries).

Sub-pathway: 4-amino-2-methyl-5-diphosphomethylpyrimidine from 5-amino-1-(5-phospho-D-ribosyl)imidazole
Step 2 of 3: hydroxymethylpyrimidine kinase (EC 2.7.1.49); phosphooxymethylpyrimidine kinase (EC 2.7.4.7). Genes: FHX81_3858 (A0A543JF71), FHX81_7683 (A0A543JQU9)
  4-amino-5-hydroxymethyl-2-methylpyrimidine + ATP = 4-amino-2-methyl-5-(phosphooxymethyl)pyrimidine + ADP + H(+) [RHEA:23096]
  4-amino-2-methyl-5-(phosphooxymethyl)pyrimidine + ATP = 4-amino-2-methyl-5-(diphosphooxymethyl)pyrimidine + ADP [RHEA:19893]

Sub-pathway: thiamine phosphate from 4-amino-2-methyl-5-diphosphomethylpyrimidine and 4-methyl-5-(2-phosphoethyl)-thiazole
Step 1 of 1: thiamine phosphate synthase (EC 2.5.1.3). Genes: thiE (FHX81_7682, A0A543JQU1)
  4-methyl-5-(2-phosphooxyethyl)-thiazole + 4-amino-2-methyl-5-(diphosphooxymethyl)pyrimidine + H(+) = thiamine phosphate + diphosphate [RHEA:22328]
  2-(2-carboxy-4-methylthiazol-5-yl)ethyl phosphate + 4-amino-2-methyl-5-(diphosphooxymethyl)pyrimidine + 2 H(+) = thiamine phosphate + CO2 + diphosphate [RHEA:47848]
  2-[(2R,5Z)-2-carboxy-4-methylthiazol-5(2H)-ylidene]ethyl phosphate + 4-amino-2-methyl-5-(diphosphooxymethyl)pyrimidine + 2 H(+) = thiamine phosphate + CO2 + diphosphate [RHEA:47844]
Step 1 of 1: thiamine phosphate synthase (EC 2.5.1.3). Genes: thiE (FHX81_3867, A0A543JFG3)
  2-[(2R,5Z)-2-carboxy-4-methylthiazol-5(2H)-ylidene]ethyl phosphate + 4-amino-2-methyl-5-(diphosphooxymethyl)pyrimidine + 2 H(+) = thiamine phosphate + CO2 + diphosphate [RHEA:47844]
  4-methyl-5-(2-phosphooxyethyl)-thiazole + 4-amino-2-methyl-5-(diphosphooxymethyl)pyrimidine + H(+) = thiamine phosphate + diphosphate [RHEA:22328]
  2-(2-carboxy-4-methylthiazol-5-yl)ethyl phosphate + 4-amino-2-methyl-5-(diphosphooxymethyl)pyrimidine + 2 H(+) = thiamine phosphate + CO2 + diphosphate [RHEA:47848]

Sub-pathway: thiamine diphosphate from thiamine phosphate
Step 1 of 1: thiamine-phosphate kinase (EC 2.7.4.16). Genes: thiL (FHX81_5743, A0A543JKH9)
  thiamine phosphate + ATP = thiamine diphosphate + ADP [RHEA:15913]

Not placed at a step:
Member: glycine oxidase (EC 1.4.3.19). Genes: FHX81_3866 (A0A543JFA0)
  glycine + O2 + H2O = glyoxylate + H2O2 + NH4(+) [RHEA:11532]
Member: phosphomethylpyrimidine synthase (EC 4.1.99.17). Genes: thiC (FHX81_3857, A0A543JF97)
  5-amino-1-(5-phospho-beta-D-ribosyl)imidazole + S-adenosyl-L-methionine = 4-amino-2-methyl-5-(phosphooxymethyl)pyrimidine + CO + 5'-deoxyadenosine + formate + L-methionine + 3 H(+) [RHEA:24840]
Member: thiazole synthase (EC 2.8.1.10). Genes: thiG (FHX81_3864, A0A543JF67), thiG (FHX81_7680, A0A543JQY6)
  [ThiS sulfur-carrier protein]-C-terminal-Gly-aminoethanethioate + 2-iminoacetate + 1-deoxy-D-xylulose 5-phosphate = [ThiS sulfur-carrier protein]-C-terminal Gly-Gly + 2-[(2R,5Z)-2-carboxy-4-methylthiazol-5(2H)-ylidene]ethyl phosphate + 2 H2O + H(+) [RHEA:26297]
Member: aminopyrimidine aminohydrolase (EC 3.5.99.2). Genes: FHX81_7688 (A0A543JR31)
  4-amino-5-aminomethyl-2-methylpyrimidine + H2O = 4-amino-5-hydroxymethyl-2-methylpyrimidine + NH4(+) [RHEA:31799]
  thiamine + H2O = 5-(2-hydroxyethyl)-4-methylthiazole + 4-amino-5-hydroxymethyl-2-methylpyrimidine + H(+) [RHEA:17509]
